Organism: Boechera stricta
Source: PlantRegMap
Method: promoter motif matches that lie in conserved elements or pass the FunTFBS conservation filter

Targets with a functional binding site (FunTFBS) (67):
Bostr.20903s0031, Bostr.13158s0213, Bostr.10040s0231, Bostr.0568s0392, Bostr.22252s0280, Bostr.15697s0104, Bostr.20129s0234, Bostr.20903s0047, Bostr.26833s0082, Bostr.13129s0442, Bostr.30275s0111, Bostr.7200s0189, Bostr.10199s0030, Bostr.19046s0066, Bostr.7867s1286, Bostr.3148s0166, Bostr.13208s0043, Bostr.0697s0053, Bostr.25993s0225, Bostr.0556s0762, Bostr.25463s0253, Bostr.12659s0110, Bostr.18473s0368, Bostr.0568s0221, Bostr.7867s0901,
Bostr.13158s0218, Bostr.22252s0330, Bostr.10273s0132, Bostr.12659s0396, Bostr.12302s0137, Bostr.30275s0486, Bostr.26675s0020, Bostr.26527s0195, Bostr.0556s0553, Bostr.18473s0381, Bostr.10273s0424, Bostr.19424s1136, Bostr.18473s0189, Bostr.23794s0294, Bostr.15697s0048, Bostr.27991s0160, Bostr.25993s0128, Bostr.26833s0756, Bostr.10058s0038, Bostr.13158s0217, Bostr.13129s0339, Bostr.15697s0307, Bostr.15774s0161, Bostr.10273s0381, Bostr.9345s0074,
Bostr.0568s0219, Bostr.7867s1115, Bostr.23794s0742, Bostr.26527s0375, Bostr.8169s0006, Bostr.26959s0083, Bostr.2570s0144, Bostr.0556s0177, Bostr.25463s0338, Bostr.12659s0213, Bostr.20903s0001, Bostr.22252s0127, Bostr.0556s0049, Bostr.7867s0150, Bostr.23794s0121, Bostr.10199s0113, Bostr.26833s0933

Targets with a motif in a conserved element (184):
Bostr.19046s0002 Bostr.13671s0352 Bostr.7305s0054 Bostr.26833s0516 Bostr.0568s0275 Bostr.10273s0391 Bostr.16335s0032 Bostr.2902s0004 Bostr.13671s0055 Bostr.13129s0265 Bostr.25993s0285 Bostr.20129s0469 Bostr.10199s0025 Bostr.7867s0170 Bostr.22252s0199 Bostr.13553s0003 Bostr.2902s0135 Bostr.10040s0234 Bostr.25542s0230 Bostr.18351s0241 Bostr.26959s0048 Bostr.25993s0052 Bostr.0697s0112 Bostr.19424s0553 Bostr.2902s0092
Bostr.15654s0050 Bostr.13083s0053 Bostr.15774s0275 Bostr.18473s0092 Bostr.19424s0918 Bostr.1460s0028 Bostr.3877s0005 Bostr.3053s0017 Bostr.26833s0979 Bostr.25570s0016 Bostr.19424s0844 Bostr.25219s0374 Bostr.3640s0095 Bostr.13158s0025 Bostr.6864s0156 Bostr.23794s0603 Bostr.1460s0029 Bostr.25993s0059 Bostr.6864s0109 Bostr.2021s0109 Bostr.6251s0036 Bostr.7867s0238 Bostr.29246s0011 Bostr.29223s0053 Bostr.3288s0073
Bostr.10040s0290 Bostr.25993s0284 Bostr.3359s0162 Bostr.2128s0096 Bostr.25219s0276 Bostr.10689s0027 Bostr.26833s0297 Bostr.28243s0008 Bostr.6758s0005 Bostr.26833s0385 Bostr.25219s0198 Bostr.19424s0694 Bostr.26833s0292 Bostr.10273s0415 Bostr.25993s0126 Bostr.29827s0239 Bostr.25219s0529 Bostr.26675s0016 Bostr.2570s0023 Bostr.28625s0233 Bostr.25542s0011 Bostr.6864s0149 Bostr.25993s0573 Bostr.25993s0065 Bostr.24513s0159
Bostr.10371s0004 Bostr.0556s0196 Bostr.13671s0151 Bostr.23794s0541 Bostr.6251s0143 Bostr.25993s0096 Bostr.25219s0346 Bostr.10273s0189 Bostr.20129s0072 Bostr.23794s0297 Bostr.26833s0842 Bostr.22252s0281 Bostr.0568s0565 Bostr.0556s0361 Bostr.26833s0040 Bostr.13671s0317 Bostr.4824s0064 Bostr.2902s0357 Bostr.25993s0524 Bostr.25993s0239 Bostr.16335s0031 Bostr.4824s0061 Bostr.25219s0175 Bostr.1460s0034 Bostr.3288s0011
Bostr.11793s0026 Bostr.27991s0112 Bostr.20903s0102 Bostr.8819s0092 Bostr.19424s0286 Bostr.23794s0298 Bostr.8169s0017 Bostr.3288s0124 Bostr.20129s0316 Bostr.1040s0066 Bostr.0124s0012 Bostr.7867s0800 Bostr.0568s0414 Bostr.7867s1014 Bostr.20129s0471 Bostr.28625s0105 Bostr.26527s0231 Bostr.3148s0128 Bostr.3288s0017 Bostr.10040s0257 Bostr.12302s0125 Bostr.12659s0227 Bostr.26833s0137 Bostr.14419s0066 Bostr.0556s0402
Bostr.0124s0156 Bostr.3640s0073 Bostr.30275s0102 Bostr.7867s0497 Bostr.12659s0330 Bostr.26833s0298 Bostr.11793s0014 Bostr.13671s0050 Bostr.7867s1349 Bostr.26326s0002 Bostr.10273s0054 Bostr.7867s0452 Bostr.0124s0193 Bostr.25219s0397 Bostr.7867s1189 Bostr.19424s0793 Bostr.1460s0111 Bostr.29505s0027 Bostr.13671s0318 Bostr.27991s0162 Bostr.23794s0471 Bostr.19424s0197 Bostr.20129s0434 Bostr.2021s0117 Bostr.27895s0070
Bostr.23794s0675 Bostr.10273s0053 Bostr.18351s0234 Bostr.7867s1348 Bostr.6251s0135 Bostr.7128s0503 Bostr.6251s0159 Bostr.8819s0088 Bostr.29827s0109 Bostr.20505s0167 Bostr.7867s0888 Bostr.25219s0468 Bostr.26833s0236 Bostr.1460s0021 Bostr.13175s0052 Bostr.20505s0111 Bostr.26833s0747 Bostr.12722s0013 Bostr.0597s0155 Bostr.13129s0433 Bostr.6251s0020 Bostr.3640s0079 Bostr.19424s0825 Bostr.13671s0160 Bostr.1460s0144
Bostr.2983s0211 Bostr.26833s0081 Bostr.10273s0344 Bostr.1460s0143 Bostr.6251s0042 Bostr.2021s0105 Bostr.14419s0014 Bostr.7867s0649 Bostr.7128s0542

Regulon: Bostr.7305s0070 targets
